Organism: Panicum hallii
Source: MapMan bin assignment (PLAZA 5.0)

Genes assigned to this bin (1):
- Pahal.9G472700

MapMan bin: Multi-process regulation > ppGpp (hyperphosphorylated guanylate) signalling > ppGpp hydrolase (RSH1)
Identifier: 27.13.3
Parent bin: Multi-process regulation > ppGpp (hyperphosphorylated guanylate) signalling
